Streptomyces sp. GS7

Carbohydrate-active enzymes of this genome, by CAZy family (locus or protein name [GenBank protein]).
Taxonomy ID: 2692234
Lineage: cellular organisms; Bacteria; Bacillati; Actinomycetota; Actinomycetes; Kitasatosporales; Streptomycetaceae; Streptomyces; unclassified Streptomyces
Glycoside Hydrolases (GH) in 88 proteins; GlycosylTransferases (GT) in 69 proteins; Polysaccharide Lyases (PL) in 3 proteins; Carbohydrate Esterases (CE) in 10 proteins; Auxiliary Activitys (AA) in 2 proteins; Carbohydrate-Binding Modules (CBM) in 16 proteins

GH1 (1): GR130_06620 [QHC21154.1]
GH3 (4): GR130_33185 [QHC25516.1]; GR130_05590 [QHC20983.1]; GR130_25830 [QHC24292.1]; GR130_07225 [QHC21249.1]
GH4 (2): GR130_05950 [QHC21045.1]; GR130_06580 [QHC21147.1]
GH5 (2): GR130_25425 [QHC24225.1]; GR130_23345 [QHC23859.1]
GH13 (8): GR130_23010 [QHC27098.1]; GR130_28150 [QHC24663.1]; GR130_26030 [QHC24324.1]; GR130_29675 (TreY) [QHC24921.1]; GR130_08980 [QHC21529.1]; GR130_32370 [QHC25380.1]; GR130_32375 (TreS) [QHC25381.1]; GR130_09000 [QHC21533.1]
GH15 (5): GR130_11060 [QHC26829.1]; GR130_23630 [QHC23908.1]; GR130_10715 [QHC21832.1]; GR130_19620 [QHC23281.1]; GR130_18545 [QHC23112.1]
GH16 (1): GR130_22950 [QHC23790.1]
GH18 (4): GR130_25580 [QHC24251.1]; GR130_34270 [QHC27338.1]; GR130_25930 [QHC27160.1]; GR130_05400 [QHC20950.1]
GH18+CBM5 (1): GR130_23795 [QHC23940.1]
GH19 (1): GR130_18365 [QHC23080.1]
GH20 (3): GR130_34875 [QHC25802.1]; GR130_05450 [QHC20959.1]; GR130_04775 [QHC20842.1]
GH23 (3): GR130_19425 [QHC27030.1]; GR130_38345 [QHC26361.1]; GR130_36635 [QHC26088.1]
GH25 (4): GR130_32900 [QHC25468.1]; GR130_32295 [QHC25365.1]; GR130_25375 [QHC24217.1]; GR130_23745 [QHC23930.1]
GH27 (1): GR130_13925 [QHC22359.1]
GH27+CBM13 (1): GR130_22345 [QHC23692.1]
GH31 (1): GR130_14210 [QHC22414.1]
GH33 (2): GR130_08850 [QHC26780.1]; GR130_27985 [QHC24638.1]
GH35 (1): GR130_17615 [QHC26992.1]
GH38 (2): GR130_28930 [QHC24805.1]; GR130_25435 [QHC24227.1]
GH39 (1): GR130_11355 [QHC26837.1]
GH42 (1): GR130_03735 [QHC20675.1]
GH46 (2): GR130_03515 [QHC20641.1]; GR130_28725 [QHC24765.1]
GH51 (1): GR130_23135 [QHC23822.1]
GH55 (1): GR130_21925 [QHC23633.1]
GH64 (1): GR130_11055 [QHC21890.1]
GH65 (1): GR130_25130 [QHC24176.1]
GH65+CBM32 (1): GR130_05575 [QHC20980.1]
GH77 (1): GR130_06000 (MalQ) [QHC21052.1]
GH84 (2): GR130_30360 [QHC27259.1]; GR130_28650 [QHC24752.1]
GH84+CBM32 (1): GR130_05990 [QHC26716.1]
GH85 (1): GR130_25430 [QHC24226.1]
GH92 (2): GR130_29910 [QHC24959.1]; GR130_26395 [QHC24383.1]
GH105 (1): GR130_26445 [QHC24391.1]
GH114 (1): GR130_19585 [QHC23277.1]
GH141 (1): GR130_25815 [QHC24289.1]
GH171 (1): GR130_11500 [QHC21962.1]
GH176 (1): GR130_30620 [QHC27266.1]
GH178 (1): GR130_07730 [QHC21336.1]
GH183 (1): GR130_17555 [QHC22959.1]
GH184 (2): GR130_33650 [QHC25595.1]; GR130_08415 [QHC21442.1]
GHnc (8): GR130_10860 [QHC21858.1]; GR130_05845 [QHC21026.1]; GR130_34185 [QHC25689.1]; GR130_33025 (fragment) [QHC25489.1]; GR130_00760 [QHC20192.1]; GR130_25370 [QHC24216.1]; GR130_10075 [QHC21716.1]; GR130_25360 [QHC27145.1]
GHnc+CBM50 (3): GR130_03930 [QHC20706.1]; GR130_26490 [QHC24398.1]; GR130_03935 [QHC20707.1]
GT1 (9): GR130_13835 [QHC26899.1]; GR130_23810 [QHC23943.1]; GR130_22220 [QHC23676.1]; GR130_22710 [QHC23754.1]; GR130_29550 [QHC24898.1]; GR130_29645 [QHC24915.1]; GR130_02435 [QHC20462.1]; GR130_17605 [QHC22968.1]; GR130_02380 [QHC20452.1]
GT2 (18): GR130_22565 [QHC23731.1]; GR130_19865 [QHC23315.1]; GR130_29240 [QHC24851.1]; GR130_04605 [QHC20814.1]; GR130_34810 [QHC25789.1]; GR130_29635 [QHC24913.1]; GR130_11375 [QHC21941.1]; GR130_25540 [QHC24245.1]; GR130_04600 [QHC20813.1]; GR130_04300 [QHC20766.1]; GR130_38800 [QHC26442.1]; GR130_37990 [QHC26305.1]; GR130_04565 [QHC20808.1]; GR130_13660 [QHC26889.1]; GR130_04575 [QHC20810.1]; GR130_03990 [QHC26669.1]; GR130_29090 [QHC24827.1]; GR130_17265 [QHC22917.1]
GT4 (18): GR130_33475 [QHC25565.1]; GR130_14055 [QHC22384.1]; GR130_32290 [QHC27291.1]; GR130_07145 [QHC21237.1]; GR130_14615 [QHC22481.1]; GR130_36265 (MshA) [QHC26025.1]; GR130_11045 [QHC21888.1]; GR130_03985 [QHC20715.1]; GR130_05365 [QHC20943.1]; GR130_12600 [QHC22142.1]; GR130_07720 [QHC21334.1]; GR130_09400 [QHC21597.1]; GR130_37715 [QHC26262.1]; GR130_22530 [QHC23724.1]; GR130_14050 [QHC26902.1]; GR130_11165 [QHC21907.1]; GR130_05355 [QHC20941.1]; GR130_22490 [QHC23716.1]
GT20 (1): GR130_35980 [QHC25983.1]
GT28 (3): GR130_32485 [QHC25398.1]; GR130_18630 [QHC23127.1]; GR130_09655 (MurG) [QHC21645.1]
GT39 (1): GR130_03630 [QHC26660.1]
GT51 (5): GR130_33235 [QHC25524.1]; GR130_34115 [QHC25677.1]; GR130_37610 [QHC26245.1]; GR130_05035 [QHC20888.1]; GR130_39475 [QHC26545.1]
GT81 (1): GR130_35975 [QHC25982.1]
GT87 (2): GR130_35845 (fragment) [QHC27380.1]; GR130_06390 [QHC21115.1]
GT119 (6): GR130_09650 (FtsW) [QHC21644.1]; GR130_15050 (RodA) [QHC22553.1]; GR130_06205 [QHC21083.1]; GR130_00140 [QHC20087.1]; GR130_02720 [QHC26630.1]; GR130_32820 [QHC27303.1]
GTnc (4): GR130_26750 [QHC27183.1]; GR130_07080 [QHC21227.1]; GR130_11370 [QHC21940.1]; GR130_04355 [QHC20776.1]
PL8 (1): GR130_31930 [QHC25301.1]
PL12 (1): GR130_22515 [QHC23721.1]
PLnc (1): GR130_19730 [QHC23296.1]
CE4 (5): GR130_18625 [QHC23126.1]; GR130_27000 [QHC24476.1]; GR130_00505 [QHC20148.1]; GR130_19120 [QHC23205.1]; GR130_28460 [QHC24716.1]
CE4+GT2 (1): GR130_03525 [QHC26654.1]
CE7 (1): GR130_26155 [QHC24345.1]
CE9 (1): GR130_36015 (NagA) [QHC25988.1]
CE14 (2): GR130_34365 (McA) [QHC25720.1]; GR130_33715 (MshB) [QHC25607.1]
AA10 (2): GR130_11310 [QHC21931.1]; GR130_25675 [QHC24264.1]
CBM13 (2): GR130_01060 [QHC20240.1]; GR130_20835 [QHC23465.1]
CBM35 (1): GR130_36030 [QHC25991.1]
CBM48+GH13 (5): GR130_29665 (GlgX) [QHC24919.1]; GR130_29700 (TreZ) [QHC24926.1]; GR130_09030 (PulA) [QHC21538.1]; GR130_32385 (GlgB) [QHC27292.1]; GR130_32345 (GlgX) [QHC25375.1]
CBM50 (1): GR130_13145 [QHC26880.1]